# Cysteine and methionine metabolism - Scytonema sp. HK-05
KEGG pathway scyt00270
Organism: Scytonema sp. HK-05 (Prokaryotes > Bacteria > Cyanobacteriota > Scytonema)
Projected from a reference pathway through KEGG orthologs, so not all of it need apply to this organism.
Class: Metabolism > Amino acid metabolism

## Cysteine biosynthesis, serine => cysteine (module M00021, complete in this genome)
1) L-Serine <=> O-Acetyl-L-serine. L-Serine + Acetyl-CoA <=> O-Acetyl-L-serine + CoA (R00586, EC 2.3.1.30). Catalysed by serine O-acetyltransferase: SAMD_18640, SAMD_33840, SAMD_48790, SAMD_74340.
2) O-Acetyl-L-serine + Hydrogen sulfide => L-Cysteine. O-Acetyl-L-serine + Hydrogen sulfide <=> L-Cysteine + Acetate (R00897, EC 2.5.1.47). Catalysed by cysteine synthase: SAMD_17960, SAMD_30210, SAMD_60840, SAMD_61120.

## Methionine biosynthesis, aspartate => homoserine => methionine (module M00017, partly present)
1) L-Aspartate => 4-Phospho-L-aspartate. ATP + L-Aspartate <=> ADP + 4-Phospho-L-aspartate (R00480, EC 2.7.2.4). Catalysed by aspartate kinase: SAMD_51640.
2) 4-Phospho-L-aspartate => L-Aspartate 4-semialdehyde. L-Aspartate 4-semialdehyde + Orthophosphate + NADP+ <=> 4-Phospho-L-aspartate + NADPH + H+ (R02291, EC 1.2.1.11). Catalysed by aspartate-semialdehyde dehydrogenase: SAMD_14130.
3) L-Aspartate 4-semialdehyde <=> L-Homoserine. L-Homoserine + NAD+ <=> L-Aspartate 4-semialdehyde + NADH + H+ (R01773, EC 1.1.1.3). Catalysed by homoserine dehydrogenase: SAMD_28060. Alternatively: L-Homoserine + NADP+ <=> L-Aspartate 4-semialdehyde + NADPH + H+ (R01775, EC 1.1.1.3). Catalysed by homoserine dehydrogenase: SAMD_28060.
4) L-Homoserine <=> O-Succinyl-L-homoserine. Reaction R01777. No gene is listed for this step.
5) O-Succinyl-L-homoserine => L-Cystathionine. Reaction R03260. No gene is listed for this step.
6) From the product of step 3: L-Homoserine => O-Phospho-L-homoserine. ATP + L-Homoserine <=> ADP + O-Phospho-L-homoserine (R01771, EC 2.7.1.39). Catalysed by homoserine kinase: SAMD_37290.
7) O-Phospho-L-homoserine => L-Cystathionine. Reaction R13363. No gene is listed for this step.
8) L-Cystathionine => L-Homocysteine. Reaction R01286. No gene is listed for this step.
9) L-Homocysteine => L-Methionine. 5-Methyltetrahydrofolate + L-Homocysteine <=> Tetrahydrofolate + L-Methionine (R00946, EC 2.1.1.13). Catalysed by 5-methyltetrahydrofolate--homocysteine methyltransferase: SAMD_32510.

## Methionine degradation (module M00035, partly present)
1) L-Methionine => S-Adenosyl-L-methionine. Orthophosphate + Diphosphate + S-Adenosyl-L-methionine <=> ATP + L-Methionine + H2O (R00177, EC 2.5.1.6). Catalysed by S-adenosylmethionine synthetase: SAMD_28100.
2) S-Adenosyl-L-methionine => S-Adenosyl-L-homocysteine. S-Adenosyl-L-methionine + DNA cytosine <=> S-Adenosyl-L-homocysteine + 5-Methylcytosine in DNA (R04858, EC 2.1.1.37). Catalysed by DNA (cytosine-5)-methyltransferase 1: SAMD_37590, SAMD_47040, SAMD_49880, SAMD_52470, SAMD_54910, SAMD_82770.
3) S-Adenosyl-L-homocysteine => L-Homocysteine. S-Adenosyl-L-homocysteine + H2O <=> Adenosine + L-Homocysteine (R00192, EC 3.13.2.1). Catalysed by adenosylhomocysteinase: SAMD_45750.
4) L-Serine + L-Homocysteine => L-Cystathionine. Reaction R01290. No gene is listed for this step.

## Further reactions
  5'-Methylthioadenosine => S-Methyl-5-thio-D-ribose 1-phosphate. 5'-Methylthioadenosine + Orthophosphate <=> Adenine + S-Methyl-5-thio-D-ribose 1-phosphate (R01402, EC 2.4.2.28). Catalysed by 5'-methylthioadenosine phosphorylase: SAMD_28020; purine-nucleoside/S-methyl-5'-thioadenosine phosphorylase / adenosine deaminase: SAMD_35220.
  S-Methyl-5-thio-D-ribose 1-phosphate <=> S-Methyl-5-thio-D-ribulose 1-phosphate (R04420, EC 5.3.1.23). Catalysed by methylthioribose-1-phosphate isomerase: SAMD_40600.
  S-Methyl-5-thio-D-ribulose 1-phosphate => 2,3-Diketo-5-methylthiopentyl-1-phosphate. S-Methyl-5-thio-D-ribulose 1-phosphate <=> 2,3-Diketo-5-methylthiopentyl-1-phosphate + H2O (R07392, EC 4.2.1.109). Catalysed by methylthioribulose-1-phosphate dehydratase: SAMD_71390.
  2,3-Diketo-5-methylthiopentyl-1-phosphate => 1,2-Dihydroxy-5-(methylthio)pent-1-en-3-one. 2,3-Diketo-5-methylthiopentyl-1-phosphate + H2O <=> 1,2-Dihydroxy-5-(methylthio)pent-1-en-3-one + Orthophosphate (R07395, EC 3.1.3.77). Catalysed by enolase-phosphatase E1: SAMD_10000.
  1,2-Dihydroxy-5-(methylthio)pent-1-en-3-one => 4-Methylthio-2-oxobutanoic acid. 1,2-Dihydroxy-5-(methylthio)pent-1-en-3-one + Oxygen <=> 4-Methylthio-2-oxobutanoic acid + Formate (R07364, EC 1.13.11.54). Catalysed by 1,2-dihydroxy-3-keto-5-methylthiopentene dioxygenase: SAMD_71400.
  1,2-Dihydroxy-5-(methylthio)pent-1-en-3-one => 3-(Methylthio)propanoate. 1,2-Dihydroxy-5-(methylthio)pent-1-en-3-one + Oxygen <=> 3-(Methylthio)propanoate + Formate + CO (R07363, EC 1.13.11.53). Catalysed by 1,2-dihydroxy-3-keto-5-methylthiopentene dioxygenase: SAMD_71400.
  L-Aspartate 4-semialdehyde => L-Homocysteine. Hydrogen sulfide + L-Aspartate 4-semialdehyde + 2 Reduced ferredoxin + 2 H+ <=> L-Homocysteine + H2O + 2 Oxidized ferredoxin (R12505, EC 2.8.1.16). Catalysed by L-aspartate semialdehyde sulfurtransferase: SAMD_27600; L-aspartate semialdehyde sulfurtransferase ferredoxin: SAMD_63170.
  2-Oxobutanoate <=> (S)-2-Aminobutanoate. (S)-2-Aminobutanoate + 2-Oxoglutarate <=> 2-Oxobutanoate + L-Glutamate (R10991, EC 2.6.1.42). Catalysed by branched-chain amino acid aminotransferase: ilvE (SAMD_00110).
  3-Sulfino-L-alanine => 3-Sulfinylpyruvate. 3-Sulfino-L-alanine + 2-Oxoglutarate <=> 3-Sulfinylpyruvate + L-Glutamate (R02619, EC 2.6.1.1). Catalysed by aspartate aminotransferase: SAMD_55670.
  Mercaptopyruvate => 3-Mercaptolactate. 3-Mercaptolactate + NAD+ <=> Mercaptopyruvate + NADH + H+ (R03104, EC 1.1.1.27). Catalysed by L-lactate dehydrogenase: SAMD_63030, SAMD_70010.
  Mercaptopyruvate => Pyruvate. Mercaptopyruvate + Thioredoxin <=> Hydrogen sulfide + Pyruvate + Thioredoxin disulfide (R03105, EC 2.8.1.2). Catalysed by thiosulfate/3-mercaptopyruvate sulfurtransferase: SAMD_12940, SAMD_27300.
  L-Cysteine <=> Mercaptopyruvate. L-Cysteine + 2-Oxoglutarate <=> Mercaptopyruvate + Glutamate (R00896, EC 2.6.1.1). Catalysed by aspartate aminotransferase: SAMD_55670.
  L-Cysteate <=> 3-Sulfopyruvate. L-Cysteate + 2-Oxoglutarate <=> 3-Sulfopyruvate + L-Glutamate (R02433, EC 2.6.1.1). Catalysed by aspartate aminotransferase: SAMD_55670.
  O-Phospho-L-serine <=> 3-Phosphonooxypyruvate. O-Phospho-L-serine + 2-Oxoglutarate <=> 3-Phosphonooxypyruvate + L-Glutamate (R04173, EC 2.6.1.52). Catalysed by phosphoserine aminotransferase: SAMD_69910.
  3-Phosphonooxypyruvate <=> 3-Phospho-D-glycerate. 3-Phospho-D-glycerate + NAD+ <=> 3-Phosphonooxypyruvate + NADH + H+ (R01513, EC 1.1.1.95). Catalysed by D-3-phosphoglycerate dehydrogenase / 2-oxoglutarate reductase: SAMD_69080.
  O-Phospho-L-serine => L-Cysteine. O-Phospho-L-serine + Hydrogen sulfide <=> L-Cysteine + Orthophosphate (R07274, EC 2.5.1.47). Catalysed by cysteine synthase: SAMD_17960, SAMD_30210, SAMD_60840, SAMD_61120.
  (2R)-3-Sulfolactate <=> 3-Sulfopyruvate. (2R)-3-Sulfolactate + NAD+ <=> 3-Sulfopyruvate + NADH + H+ (R07136, EC 1.1.1.37). Catalysed by malate dehydrogenase: SAMD_24870.

## Modules complete in this genome
  Cysteine biosynthesis, serine => cysteine (M00021)
